EMBL GEMs Dactylococcopsis salina PCC 8305: Arginine and proline metabolism
Organism: Dactylococcopsis salina PCC 8305
26 reactions and 22 genes.
The model file names no subsystems; reactions are grouped by the subsystem or pathway that their identifiers have in BiGG, VMH, KEGG or MetaCyc, so a group may be only a fragment of its pathway.

1. Adenosylmethionine decarboxylase (ADMDC), EC 4.1.1.50
   S-Adenosyl-L-methionine + H+ => S-Adenosylmethioninamine + CO2  (cytosol)
   Genes: WP_015228176.1

2. Spermidine synthase (SPMS), EC 2.5.1.16
   S-Adenosylmethioninamine + Putrescine => 5-Methylthioadenosine + H+ + Spermidine  (cytosol)
   Genes: WP_015230612.1

3. 5  methylthioadenosine phosphorylase (MTAP), EC 2.4.2.28
   5-Methylthioadenosine + Phosphate => Adenine + 5-Methylthio-5-deoxy-D-ribose 1-phosphate  (cytosol)
   Genes: WP_015229337.1

4. 5-methylthioribose-1-phosphate isomerase (MTRI), EC 5.3.1.23
   5-Methylthio-5-deoxy-D-ribose 1-phosphate <=> 5-Methylthio-5-deoxy-D-ribulose 1-phosphate  (cytosol)

5. 5-Methylthio-5-deoxy-D-ribulose 1-phosphate dehydratase (MDRPD), EC 4.2.1.109
   5-Methylthio-5-deoxy-D-ribulose 1-phosphate => H2O + 2,3-diketo-5-methylthio-1-phosphopentane  (cytosol)

6. 2,3-diketo-5-methylthio-1-phosphopentane degradation reaction (DKMPPD3)
   3 H2O + 2 Nicotinamide adenine dinucleotide + 2,3-diketo-5-methylthio-1-phosphopentane => Formate + 4 H+ + 2 Nicotinamide adenine dinucleotide - reduced + Phosphate + 2-keto-4-methylthiobutyrate  (cytosol)

7. 2-keto-4-methylthiobutyrate transamination (UNK3), EC 2.6.1.5, 2.6.1.57
   L-Glutamate + 2-keto-4-methylthiobutyrate => 2-Oxoglutarate + L-Methionine  (cytosol)
   Genes: WP_015228741.1

8. 4-aminobutyrate transaminase (ABTA), EC 2.6.1.19
   4-Aminobutanoate + 2-Oxoglutarate => L-Glutamate + Succinic semialdehyde  (cytosol)
   Genes: WP_015228564.1 or WP_015230915.1

9. N-acetylglutamate synthase (ACGS), EC 2.3.1.1
   Acetyl-CoA + L-Glutamate => N-Acetyl-L-glutamate + Coenzyme A + H+  (cytosol)
   Genes: WP_015230342.1

10. Acetylglutamate kinase (ACGK), EC 2.7.2.8
   N-Acetyl-L-glutamate + ATP => N-Acetyl-L-glutamyl 5-phosphate + ADP  (cytosol)
   Genes: WP_015229766.1

11. N-acetyl-g-glutamyl-phosphate reductase (AGPR), EC 1.2.1.38
   N-Acetyl-L-glutamate 5-semialdehyde + Nicotinamide adenine dinucleotide phosphate + Phosphate <=> N-Acetyl-L-glutamyl 5-phosphate + H+ + Nicotinamide adenine dinucleotide phosphate - reduced  (cytosol)
   Genes: WP_015228962.1

12. Acetylornithine transaminase (ACOTA), EC 2.6.1.11
   N2-Acetyl-L-ornithine + 2-Oxoglutarate <=> N-Acetyl-L-glutamate 5-semialdehyde + L-Glutamate  (cytosol)
   Genes: WP_015228564.1

13. N-acetylornithine deacetylase (NACODA)
   N-Acetyl-L-glutamate 5-semialdehyde + H2O => Acetate + L-Glutamate 5-semialdehyde  (cytosol)

14. L-glutamate 5-semialdehyde dehydratase (spontaneous) (G5SADs)
   L-Glutamate 5-semialdehyde => 1-Pyrroline-5-carboxylate + H+ + H2O  (cytosol)
   Genes: none (spontaneous)

15. Pyrroline-5-carboxylate reductase (P5CR), EC 1.5.1.2
   1-Pyrroline-5-carboxylate + 2 H+ + Nicotinamide adenine dinucleotide phosphate - reduced => Nicotinamide adenine dinucleotide phosphate + L-Proline  (cytosol)
   Genes: WP_015227983.1

16. Pyrroline-5-carboxylate reductase(nadh) (P5CRx), EC 1.5.99.8
   1-Pyrroline-5-carboxylate + 2 H+ + Nicotinamide adenine dinucleotide - reduced => Nicotinamide adenine dinucleotide + L-Proline  (cytosol)
   Genes: WP_015227983.1

17. Glutamate 5-kinase (GLU5K), EC 2.7.2.11
   ATP + L-Glutamate => ADP + L-Glutamate 5-phosphate  (cytosol)
   Genes: WP_015231075.1

18. Glutamate-5-semialdehyde dehydrogenase (G5SD), EC 1.2.1.41
   L-Glutamate 5-phosphate + H+ + Nicotinamide adenine dinucleotide phosphate - reduced => L-Glutamate 5-semialdehyde + Nicotinamide adenine dinucleotide phosphate + Phosphate  (cytosol)
   Genes: WP_015228415.1 or WP_015230894.1

19. Putrescine Transaminase (PTRCTA), EC 2.6.1.82
   2-Oxoglutarate + Putrescine => 4-Aminobutanal + L-Glutamate  (cytosol)

20. Aminobutyraldehyde dehydrogenase (ABUTD), EC 1.2.1.3
   4-Aminobutanal + H2O + Nicotinamide adenine dinucleotide => 4-Aminobutanoate + 2 H+ + Nicotinamide adenine dinucleotide - reduced  (cytosol)
   Genes: WP_041235482.1

21. Carbamoyl-phosphate synthase (glutamine-hydrolysing) (CBPS), EC 6.3.5.5
   2 ATP + L-Glutamine + H2O + Bicarbonate => 2 ADP + Carbamoyl phosphate + L-Glutamate + 2 H+ + Phosphate  (cytosol)
   Genes: WP_015228343.1 and WP_015230073.1

22. Ornithine carbamoyltransferase (OCBT), EC 2.1.3.3
   Carbamoyl phosphate + Ornithine <=> L-Citrulline + H+ + Phosphate  (cytosol)
   Genes: WP_015230725.1

23. Argininosuccinate synthase (ARGSS), EC 6.3.4.5
   L-Aspartate + ATP + L-Citrulline => AMP + N(omega)-(L-Arginino)succinate + H+ + Diphosphate  (cytosol)
   Genes: WP_015228180.1

24. Argininosuccinate lyase (ARGSL), EC 4.3.2.1
   N(omega)-(L-Arginino)succinate <=> L-Arginine + Fumarate  (cytosol)
   Genes: WP_015229350.1

25. Arginine decarboxylase (ARGDC), EC 4.1.1.19
   L-Arginine + H+ => Agmatine + CO2  (cytosol)
   Genes: WP_015231057.1

26. Agmatinase (AGMT), EC 3.5.3.11
   Agmatine + H2O => Putrescine + Urea  (cytosol)
   Genes: WP_015230501.1 or WP_015231008.1

Genes: WP_015228564.1, WP_015230915.1, WP_041235482.1, WP_015229766.1, WP_015230342.1, WP_015228176.1, WP_015230501.1, WP_015231008.1, WP_015228962.1, WP_015231057.1, WP_015229350.1, WP_015228180.1, WP_015228343.1, WP_015230073.1, WP_015228415.1, WP_015230894.1, WP_015231075.1, WP_015229337.1, WP_015230725.1, WP_015227983.1, WP_015230612.1, WP_015228741.1